D-gluconate degradation in Scleropages formosus

Class: Carbohydrate acid metabolism. Proteins placed by automatic annotation (unreviewed entries).

Member: gluconokinase (EC 2.7.1.12). Genes: IDNK (A0A8C9RDG8)
  D-gluconate + ATP = 6-phospho-D-gluconate + ADP + H(+) [RHEA:19433]
